Organism: Meiothermus granaticius NBRC 107808. Proteins placed by automatic annotation (unreviewed entries).

Other members. Genes: lspA (Mgrana_02724, A0A399F9Q9)

Pathway: lipoprotein biosynthesis (signal peptide cleavage) (protein modification) in Meiothermus granaticius NBRC 107808.
